One subsystem of EMBL GEMs Dysgonomonas capnocytophagoides DSM 22835, a genome-scale metabolic model of Dysgonomonas capnocytophagoides DSM 22835: 10 reactions and 9 genes.
The model file names no subsystems; reactions are grouped by the subsystem or pathway that their identifiers have in BiGG, VMH, KEGG or MetaCyc, so a group may be only a fragment of its pathway.

reaction | equation | compartment | EC | gene rule | PMID
Alkaline phosphatase  Dihydroneopterin | 2-Amino-4-hydroxy-6-(erythro-1,2,3-trihydroxypropyl)dihydropteridine triphosphate + 3 H2O -> Dihydroneopterin + 2 H+ + 3 Phosphate | cytosol | 3.1.3.1 | WP_026625523.1 | -
Glycolaldehyde dehydrogenase | Glycolaldehyde + H2O + NAD+ -> Glycolate + 2 H+ + NADH | cytosol | 1.2.1.21 | WP_026625607.1 | -
2-amino-4-hydroxy-6-hydroxymethyldihydropteridine diphosphokinase | ATP + 2 Amino 4 hydroxy 6 hydroxymethyl 7 8 dihydropteridine -> AMP + H+ + 2 Amino 4 hydroxy 6 hydroxymethyl 7 8 dihydropteridine diphosphate | cytosol | - | WP_035332295.1 | -
Dihydropteroate synthase | 4-Aminobenzoate + 2 Amino 4 hydroxy 6 hydroxymethyl 7 8 dihydropteridine diphosphate -> Dihydropteroate + Diphosphate | cytosol | 2.5.1.15 | folP [WP_035331240_1] | -
Methylenetetrahydrofolate dehydrogenase (NADP) | 5,10-Methylenetetrahydrofolate + NADP+ <-> 5,10-Methenyltetrahydrofolate + NADPH | cytosol | 1.5.1.5 | WP_026627993.1 | -
Methenyltetrahydrofolate cyclohydrolase | H2O + 5,10-Methenyltetrahydrofolate <-> 10-Formyltetrahydrofolate + H+ | cytosol | 3.5.4.9 | WP_026627274.1 or WP_026627993.1 | -
Formyltetrahydrofolate deformylase | 10-Formyltetrahydrofolate + H2O -> Formate + H+ + 5,6,7,8-Tetrahydrofolate | cytosol | 3.5.1.10 | purU [WP_026627470_1] | -
Formate-tetrahydrofolate ligase | ATP + Formate + 5,6,7,8-Tetrahydrofolate -> 10-Formyltetrahydrofolate + ADP + Phosphate | cytosol | 6.3.4.3 | WP_026627274.1 or WP_026627993.1 | -
Tetrahydrofolate aminomethyltransferase | H2O + 5,10-Methenyltetrahydrofolate -> 5-Formyltetrahydrofolate + H+ | cytosol | 2.1.2.10 | WP_026625595.1 | -
5 formethyltetrahydrofolate cyclo ligase | 5-Formyltetrahydrofolate + ATP -> ADP + 5,10-Methenyltetrahydrofolate + Phosphate | cytosol | 6.3.3.2 | WP_084158595.1 | -

Subsystem: Folate Metabolism